One subsystem of EMBL GEMs Janibacter indicus CGMCC 1 12511, a genome-scale metabolic model of Janibacter indicus CGMCC 1 12511: 5 reactions and 4 genes.
The model file names no subsystems; reactions are grouped by the subsystem or pathway that their identifiers have in BiGG, VMH, KEGG or MetaCyc, so a group may be only a fragment of its pathway.

reaction | equation | compartment | EC | gene rule | PMID
Catechol 2 3 dioxygenase | O2 + Catechol -> 2-Hydroxymuconate semialdehyde | cytosol | 1.13.11.2 | WP_084450988.1 | -
2 Hydroxymuconate semialdehyde | H2O + NAD+ + 2-Hydroxymuconate semialdehyde -> 3 H+ + NADH + 2-Hydroxymuconate | cytosol | 1.2.1.85 | WP_084450969.1 | -
4 oxalocrotonate tautomerase | 2-Hydroxymuconate <-> 4-oxalocrotonate | cytosol | 5.3.2.6 | - | -
4 oxalocrotonate decarboxylase | H+ + 4-oxalocrotonate -> CO2 + 2-Oxopent-4-enoate | cytosol | - | WP_084450193.1 | -
2 hydroxymuconic semi aldehyde | H2O + 2-Hydroxymuconate semialdehyde -> Formate + 2 H+ + 2-Oxopent-4-enoate | cytosol | 3.7.1.9 | WP_084450956.1 | -

Subsystem: Aromatic Compounds Degradation, Toluene Pathway